Isopentenyl diphosphate biosynthesis via DXP pathway in Kocuria turfanensis

Class: Isoprenoid biosynthesis. Proteins placed by automatic annotation (unreviewed entries).

Sub-pathway: isopentenyl diphosphate from 1-deoxy-D-xylulose 5-phosphate
Step 1 of 6: 1-deoxy-D-xylulose-5-phosphate reductoisomerase (EC 1.1.1.267). Genes: dxr (KTU01_08560, A0A512IAL3)
  2-C-methyl-D-erythritol 4-phosphate + NADP(+) = 1-deoxy-D-xylulose 5-phosphate + NADPH + H(+) [RHEA:13717]
Step 2 of 6: 2-C-methyl-D-erythritol 4-phosphate cytidylyltransferase (EC 2.7.7.60). Genes: ispD (KTU01_13580, A0A512IC19)
  2-C-methyl-D-erythritol 4-phosphate + CTP + H(+) = 4-CDP-2-C-methyl-D-erythritol + diphosphate [RHEA:13429]
Step 3 of 6: 4-(cytidine 5'-diphospho)-2-C-methyl-D-erythritol kinase (EC 2.7.1.148). Genes: ispE (KTU01_28760, A0A512IGC8)
  4-CDP-2-C-methyl-D-erythritol + ATP = 4-CDP-2-C-methyl-D-erythritol 2-phosphate + ADP + H(+) [RHEA:18437]
Step 4 of 6: 2-C-methyl-D-erythritol 2,4-cyclodiphosphate synthase (EC 4.6.1.12). Genes: ispF (KTU01_13570, A0A512IC10)
  4-CDP-2-C-methyl-D-erythritol 2-phosphate = 2-C-methyl-D-erythritol 2,4-cyclic diphosphate + CMP [RHEA:23864]
Step 5 of 6: (E)-4-hydroxy-3-methylbut-2-enyl-diphosphate synthase (flavodoxin) (EC 1.17.7.3). Genes: gcpE (KTU01_08620, A0A512IAL4)
  (2E)-4-hydroxy-3-methylbut-2-enyl diphosphate + oxidized [flavodoxin] + H2O + 2 H(+) = 2-C-methyl-D-erythritol 2,4-cyclic diphosphate + reduced [flavodoxin] [RHEA:43604]
Step 6 of 6: 4-hydroxy-3-methylbut-2-enyl diphosphate reductase (EC 1.17.7.4). Genes: ispH (KTU01_00300, A0A512I8B7)
  isopentenyl diphosphate + 2 oxidized [2Fe-2S]-[ferredoxin] + H2O = (2E)-4-hydroxy-3-methylbut-2-enyl diphosphate + 2 reduced [2Fe-2S]-[ferredoxin] + 2 H(+) [RHEA:24488]
  dimethylallyl diphosphate + 2 oxidized [2Fe-2S]-[ferredoxin] + H2O = (2E)-4-hydroxy-3-methylbut-2-enyl diphosphate + 2 reduced [2Fe-2S]-[ferredoxin] + 2 H(+) [RHEA:24825]
